Gluconeogenesis in Bacteroides faecium

Class: Carbohydrate biosynthesis. Proteins placed by automatic annotation (unreviewed entries).

Member: fructose-bisphosphatase (EC 3.1.3.11). Genes: fbp (BacF7301_16630, A0A6H0KQE2)
  beta-D-fructose 1,6-bisphosphate + H2O = beta-D-fructose 6-phosphate + phosphate [RHEA:11064]
Member: glucose-6-phosphate isomerase (EC 5.3.1.9). Genes: pgi (BacF7301_25625, A0A6H0KXY8)
  alpha-D-glucose 6-phosphate = beta-D-fructose 6-phosphate [RHEA:11816]
Member: triose-phosphate isomerase (EC 5.3.1.1). Genes: tpiA (BacF7301_09345, A0A6H0KM97)
  D-glyceraldehyde 3-phosphate = dihydroxyacetone phosphate [RHEA:18585]
Member: phosphoenolpyruvate carboxykinase (ATP) (EC 4.1.1.49). Genes: pckA (BacF7301_02630, A0A6H0KIM9)
  oxaloacetate + ATP = phosphoenolpyruvate + ADP + CO2 [RHEA:18617]
